XMP biosynthesis via de novo pathway in Devosia limi DSM 17137

Class: Purine metabolism. Proteins placed by automatic annotation (unreviewed entries).

Sub-pathway: XMP from IMP
Step 1 of 1: IMP dehydrogenase (EC 1.1.1.205). Genes: guaB (VW29_05735, A0A0F5LTT0)
  IMP + NAD(+) + H2O = XMP + NADH + H(+) [RHEA:11708]
